Pathway: Bacterial chemotaxis - Halobacteroides halobius
KEGG pathway hhl02030
Organism: Halobacteroides halobius (Prokaryotes > Bacteria > Clostridia > Halobacteroides)
The steps and any description are KEGG's general ones. This genome's genes are matched to them by orthology.
Only part of this genome's gene assignments is listed here.
Class: Cellular Processes > Cell motility

[Interactions and regulation (reference wiring, genes placed by orthology)]
  Halha_0999 [cheA] activates Halha_1001 [cheB] by phosphorylation.
  Halha_1001 [cheB] activates and inhibits Halha_0321 [mcp]/Halha_1681 [mcp]/Halha_1719 [mcp] by demethylation.
  Halha_0321 [mcp]/Halha_1681 [mcp]/Halha_1719 [mcp] activates the complex of Halha_0998 [cheW] + Halha_0999 [cheA].
  Halha_0678 [cheD] activates Halha_0321 [mcp]/Halha_1681 [mcp]/Halha_1719 [mcp].
  Halha_2569 [cheR] activates and inhibits Halha_0321 [mcp]/Halha_1681 [mcp]/Halha_1719 [mcp] by methylation.
  D-Ribose activates Halha_2512 [rbsB].

[Genes]
  Halha_2569: methylase of chemotaxis methyl-accepting protein [K00575; EC 2.1.1.80]
  Halha_0321: methyl-accepting chemotaxis protein [K03406]
  Halha_1681: methyl-accepting chemotaxis protein [K03406]
  Halha_1719: methyl-accepting chemotaxis protein [K03406]
  Halha_0999: chemotaxis protein histidine kinase-like protein [K03407; EC 2.7.13.3]
  Halha_0998: chemotaxis signal transduction protein [K03408]
  Halha_0678: chemotaxis protein [K03411; EC 3.5.1.44]
  Halha_1001: chemotaxis response regulator containing a CheY-like receiver domain and a methylesterase domain [K03412; EC 3.1.1.61, 3.5.1.44]
  Halha_2512: ABC-type sugar transport system, periplasmic component [K10439]
